Nucleotide metabolism > pyrimidines > catabolism
Prasinoderma coloniale, MapMan bin assignment (PLAZA 5.0)

Identifier: 6.2.4
Parent bin: Nucleotide metabolism > pyrimidines
Child terms with annotated genes: Nucleotide metabolism > pyrimidines > catabolism > cytidine deaminase (1); Nucleotide metabolism > pyrimidines > catabolism > dihydropyrimidine dehydrogenase (PYD1) (1); Nucleotide metabolism > pyrimidines > catabolism > dihydopyrimidine aminohydrolase (PYD2) (1); Nucleotide metabolism > pyrimidines > catabolism > beta-ureidopropionase (PYD3) (1); Nucleotide metabolism > pyrimidines > catabolism > alanine aminotransferase (PYD4) (1); Nucleotide metabolism > pyrimidines > catabolism > pseudouridine catabolic pathway (2)

Nucleotide metabolism > pyrimidines > catabolism > cytidine deaminase (1):
- PRCOL_00002089

Nucleotide metabolism > pyrimidines > catabolism > dihydropyrimidine dehydrogenase (PYD1) (1):
PRCOL_00005290

Nucleotide metabolism > pyrimidines > catabolism > dihydopyrimidine aminohydrolase (PYD2) (1):
- PRCOL_00004379

Nucleotide metabolism > pyrimidines > catabolism > beta-ureidopropionase (PYD3) (1):
- PRCOL_00005583

Nucleotide metabolism > pyrimidines > catabolism > alanine aminotransferase (PYD4) (1):
PRCOL_00001506

Nucleotide metabolism > pyrimidines > catabolism > pseudouridine catabolic pathway (2):
PRCOL_00000481, PRCOL_00003626
